L-isoleucine biosynthesis in Kitasatospora setae KM-6054

Class: Amino-acid biosynthesis. Proteins placed by automatic annotation (unreviewed entries).

Sub-pathway: 2-oxobutanoate from pyruvate
Step 1 of 3: (R)-citramalate synthase (EC 2.3.3.21). Genes: KSE_51270 (E4NHC6)
  pyruvate + acetyl-CoA + H2O = (3R)-citramalate + CoA + H(+) [RHEA:19045]

Sub-pathway: L-isoleucine from 2-oxobutanoate
Step 1 of 4: acetolactate synthase (EC 2.2.1.6). Genes: ilvB (KSE_51180, E4NHB6), ilvN (KSE_51190, E4NHB7)
  2 pyruvate + H(+) = (2S)-2-acetolactate + CO2 [RHEA:25249]
Step 2 of 4: ketol-acid reductoisomerase (NADP(+)) (EC 1.1.1.86); ketol-acid reductoisomerase [NAD(P)(+)] (EC 1.1.1.383). Genes: ilvC (KSE_51200, E4NHB8)
  (2R)-2,3-dihydroxy-3-methylbutanoate + NADP(+) = (2S)-2-acetolactate + NADPH + H(+) [RHEA:22068]
  (2R,3R)-2,3-dihydroxy-3-methylpentanoate + NADP(+) = (S)-2-ethyl-2-hydroxy-3-oxobutanoate + NADPH + H(+) [RHEA:13493]
Step 3 of 4: dihydroxy-acid dehydratase (EC 4.2.1.9). Genes: ilvD (KSE_33850, E4NDB2)
  (2R,3R)-2,3-dihydroxy-3-methylpentanoate = (S)-3-methyl-2-oxopentanoate + H2O [RHEA:27694]
  (2R)-2,3-dihydroxy-3-methylbutanoate = 3-methyl-2-oxobutanoate + H2O [RHEA:24809]
Step 4 of 4: branched-chain-amino-acid transaminase (EC 2.6.1.42). Genes: ilvE2 (KSE_28220, E4NBQ2)
  L-valine + 2-oxoglutarate = 3-methyl-2-oxobutanoate + L-glutamate [RHEA:24813]
  L-leucine + 2-oxoglutarate = 4-methyl-2-oxopentanoate + L-glutamate [RHEA:18321]
  L-isoleucine + 2-oxoglutarate = (S)-3-methyl-2-oxopentanoate + L-glutamate [RHEA:24801]
Step 4 of 4: branched-chain-amino-acid transaminase (EC 2.6.1.42). Genes: ilvE1 (KSE_51250, E4NHC4)
  L-valine + 2-oxoglutarate = 3-methyl-2-oxobutanoate + L-glutamate [RHEA:24813]
  L-isoleucine + 2-oxoglutarate = (S)-3-methyl-2-oxopentanoate + L-glutamate [RHEA:24801]
  L-leucine + 2-oxoglutarate = 4-methyl-2-oxopentanoate + L-glutamate [RHEA:18321]

Not placed at a step:
Other members. Genes: KSE_47340 (E4NG84)
